L-proline degradation into L-glutamate in Halobacterium jilantaiense

Class: Amino-acid degradation. Proteins placed by automatic annotation (unreviewed entries).

Sub-pathway: L-glutamate from L-proline
Step 1 of 2: proline dehydrogenase (EC 1.5.5.2). Genes: SAMN04487945_2173 (A0A1I0Q165)
  L-proline + a quinone = (S)-1-pyrroline-5-carboxylate + a quinol + H(+) [RHEA:23784]
